A KEGG organism pathway
Organism: Prauserella marina (Prokaryotes > Bacteria > Actinomycetota > Prauserella)
Derived from the reference map by orthology, which does not show that the pathway is active here.

Reactions
- Succinate + Quinone => Fumarate + Hydroquinone. Quinone + Succinate <=> Hydroquinone + Fumarate (R02164, EC 1.3.5.1). Catalysed by succinate dehydrogenase flavoprotein subunit: BAY61_03450, BAY61_12345, sdhA (BAY61_18915), BAY61_23710; succinate dehydrogenase iron-sulfur subunit: BAY61_03445, BAY61_18910, BAY61_23705; succinate dehydrogenase cytochrome b subunit: BAY61_03460, BAY61_18920; succinate dehydrogenase membrane anchor subunit: BAY61_03455.
- Ubiquinone + NADH + H+ => Ubiquinol + NAD+. Ubiquinone + NADH + H+ + 4 H+ <=> Ubiquinol + NAD+ + 4 H+ (R11945, EC 7.1.1.2). Catalysed by NADH-quinone oxidoreductase subunit A: BAY61_02140; NADH-quinone oxidoreductase subunit B: BAY61_02145; NADH-quinone oxidoreductase subunit C: BAY61_02150; NADH-quinone oxidoreductase subunit D: BAY61_02155; NADH-quinone oxidoreductase subunit E: BAY61_02160; NADH-quinone oxidoreductase subunit F: BAY61_02165; NADH-quinone oxidoreductase subunit G: BAY61_02170; NADH-quinone oxidoreductase subunit H: BAY61_02175; NADH-quinone oxidoreductase subunit I: BAY61_02180; NADH-quinone oxidoreductase subunit J: BAY61_02185; NADH-quinone oxidoreductase subunit K: BAY61_02190; NADH-quinone oxidoreductase subunit L: BAY61_02195; NADH-quinone oxidoreductase subunit M: BAY61_02200; NADH-quinone oxidoreductase subunit N: BAY61_02205.

Other genes on the map
- BAY61_05115: oxidoreductase [K03885; EC 1.6.5.9]
- BAY61_05125: pyridine nucleotide-disulfide oxidoreductase [K03885; EC 1.6.5.9]
- BAY61_05960: NADH dehydrogenase [K03885; EC 1.6.5.9]
- BAY61_24285: oxidoreductase [K03885; EC 1.6.5.9]
- BAY61_26865: NADH dehydrogenase [K03885; EC 1.6.5.9]
- BAY61_07915: menaquinol-cytochrome C reductase [K03890; EC 7.1.1.8]
- BAY61_07920: menaquinol-cytochrome C reductase [K03891; EC 7.1.1.8]
- BAY61_07910: cytochrome C [K03889; EC 7.1.1.8]
- BAY61_19735: protoheme IX farnesyltransferase [K02257; EC 2.5.1.141]
- BAY61_07870: cytochrome C oxidase subunit IV [K27109; EC 7.1.1.9]
- BAY61_07905: cytochrome B [K02276; EC 7.1.1.9]
- BAY61_02485: cytochrome c oxidase subunit I [K02274; EC 7.1.1.9]
- BAY61_25310: cytochrome c oxidase subunit I [K02274; EC 7.1.1.9]
- BAY61_07865: cytochrome c oxidase subunit II [K02275; EC 7.1.1.9]
- BAY61_19690: cytochrome-c oxidase [K02259; EC 1.17.99.9]
- BAY61_00645: cytochrome BD ubiquinol oxidase subunit I [K00425; EC 7.1.1.7]
- BAY61_00650: cytochrome d ubiquinol oxidase subunit II [K00426; EC 7.1.1.7]
- BAY61_08190: glucose dehydrogenase [K08738]
- BAY61_12160: glucose dehydrogenase [K08738]
- BAY61_19220: sugar-binding protein [K08738]
- BAY61_25480: F0F1 ATP synthase subunit alpha [K02111; EC 7.1.2.2, 7.2.2.1]
- BAY61_25470: F0F1 ATP synthase subunit beta [K02112; EC 7.1.2.2, 7.2.2.1]
- BAY61_25475: F0F1 ATP synthase subunit gamma [K02115]
- BAY61_25485: F0F1 ATP synthase subunit delta [K02113]
- BAY61_25465: F0F1 ATP synthase subunit epsilon [K02114]
- BAY61_25500: ATP synthase F0 subunit A [K02108]
- BAY61_25490: F0F1 ATP synthase subunit B [K02109]
- BAY61_25495: ATP F0F1 synthase subunit C [K02110]
- BAY61_28995: inorganic pyrophosphatase [K01507; EC 3.6.1.1]
- BAY61_06410: RNA degradosome polyphosphate kinase [K00937; EC 2.7.4.1]
- BAY61_15100: polyphosphate kinase 2 [K22468; EC 2.7.4.34]

This pathway is Oxidative phosphorylation - Prauserella marina.
KEGG pathway pmad00190
Class: Metabolism > Energy metabolism

Modules complete in this genome
- NADH:quinone oxidoreductase, prokaryotes (M00144)
- Succinate dehydrogenase, prokaryotes (M00149)
- Cytochrome bc1 complex respiratory unit (M00151)
- Cytochrome c oxidase, prokaryotes (M00155)
- F-type ATPase, prokaryotes and chloroplasts (M00157)
